Aromatic Compounds Degradation, Toluene Pathway in Sulfitobacter noctilucae NB 68
Subsystem of EMBL GEMs Sulfitobacter noctilucae NB 68, a genome-scale metabolic model of Sulfitobacter noctilucae NB 68. It holds 4 reactions and 3 genes.
The model file names no subsystems; reactions are grouped by the subsystem or pathway that their identifiers have in BiGG, VMH, KEGG or MetaCyc, so a group may be only a fragment of its pathway.

1. Catechol 2 3 dioxygenase (CAT23DOX), EC 1.13.11.2
   O2 + Catechol -> 2-Hydroxymuconate semialdehyde  (cytosol)
   Genes: WP_025050961.1

2. 2 Hydroxymuconate semialdehyde (HMSD), EC 1.2.1.85
   H2O + NAD+ + 2-Hydroxymuconate semialdehyde -> 3 H+ + NADH + 2-Hydroxymuconate  (cytosol)
   Genes: WP_025053692.1

3. 4 oxalocrotonate tautomerase (4OT), EC 5.3.2.6
   2-Hydroxymuconate <-> 4-oxalocrotonate  (cytosol)

4. 4 oxalocrotonate decarboxylase (4OD)
   H+ + 4-oxalocrotonate -> CO2 + 2-Oxopent-4-enoate  (cytosol)
   Genes: WP_025052166.1

Genes: WP_025052166.1, WP_025050961.1, WP_025053692.1